Organism: Rattus norvegicus (translated from human by orthology)
Evidence: text mining, prediction, high-throughput screens or automatic expansion of pathway diagrams; not curated as such by hand

Text-mined or predicted regulation:
Transcription factors without a cited paper, each regulates transcription of [this gene product]: A0A8I5ZMQ8, A6IHU9, Egr1, Mitf, Zfp263 [PAZAR, DoRothEA confidence D]; A0A8I6APA0, A6IXY6, A6JXS1, Gata1, Hmbox1, Ikzf1, Mafb, Mafg, Mnt, Ncoa2, Nfe2, Nfe2l2, Nr2f2, Nr5a2, Pgr, Q6MG87, Sox13, Sox6, Tal1, Tfap2a, Znf24 [ReMap, DoRothEA confidence D]; A6K4S7 [HOCOMOCO, ReMap, DoRothEA confidence C]; A6K7B1 [ARACNe-GTEx, ReMap, DoRothEA confidence C]; Ebf1 [ENCODE-distal]; Esr1, Gata3, Tfap2c [PAZAR, ReMap, DoRothEA confidence B]; Fos [HOCOMOCO, PAZAR, DoRothEA confidence C]; Foxa1, Hnf4a [ARACNe-GTEx, PAZAR, DoRothEA confidence D]; Pax5 [ENCODE-proximal]

Target: Elapor1
Identifier: F1MAB2